Photosynthesis > photophosphorylation > cytochrome b6/f complex > assembly
Chondrus crispus, MapMan bin assignment (Mercator4 X4, Ensembl Plants 39)

Identifier: 1.1.2.9
Parent bin: Photosynthesis > photophosphorylation > cytochrome b6/f complex
Child terms with annotated genes: Photosynthesis > photophosphorylation > cytochrome b6/f complex > assembly > CCB cytochrome b6 maturation system (system IV) (2); Photosynthesis > photophosphorylation > cytochrome b6/f complex > assembly > CCS cytochrome f/c6 maturation system (system II) (3); Photosynthesis > photophosphorylation > cytochrome b6/f complex > assembly > DAC factor (1)

Photosynthesis > photophosphorylation > cytochrome b6/f complex > assembly > CCB cytochrome b6 maturation system (system IV) (2):
- CHC_T00001843001 (hypothetical protein)
- CHC_T00002922001 (hypothetical protein)

Photosynthesis > photophosphorylation > cytochrome b6/f complex > assembly > CCS cytochrome f/c6 maturation system (system II) (3):
ccdA, ccs1, ccsA

Photosynthesis > photophosphorylation > cytochrome b6/f complex > assembly > DAC factor (1):
- CHC_T00001992001 (hypothetical protein)
